A KEGG organism pathway
Organism: Rhodococcus indonesiensis (Prokaryotes > Bacteria > Actinomycetota > Rhodococcus)
The steps and any description are KEGG's general ones. This genome's genes are matched to them by orthology.
Only part of this genome's gene assignments is listed here.

Reactions:
  3,4-Dihydroxybenzoate => 3-Carboxy-cis,cis-muconate. 3,4-Dihydroxybenzoate + Oxygen <=> 3-Carboxy-cis,cis-muconate (R01631, EC 1.13.11.3). Catalysed by protocatechuate 3,4-dioxygenase, beta subunit: pcaH (ACM26Y_23045).

Name of this pathway: Polycyclic aromatic hydrocarbon degradation - Rhodococcus indonesiensis
KEGG pathway rio00624
Class: Metabolism > Xenobiotics biodegradation and metabolism
